Nitrogen metabolism in Ascochyta rabiei

Class: Energy metabolism. Proteins placed by automatic annotation (unreviewed entries).

Member: glutamate synthase (NADH) (EC 1.4.1.14). Genes: ST47_g4275 (A0A163FUB1)
  2 L-glutamate + NAD(+) = L-glutamine + 2-oxoglutarate + NADH + H(+) [RHEA:13753]
